Activation of pre-replication complex

Organism: Citrus sinensis
Source: Plant Reactome R-CSI-9645850

Inferred computationally, by protein orthology, from the curated rice pathway; names of forms and residue numbers follow that pathway's proteins.

Parent pathway: G1/S transition

Steps, following the curated links (steps without a link are placed after those that make their inputs):

Step 1. Association of TOPBP1 with CDC45
Inputs: orange1.1g007744m + Homologues of TOPBP1
Outputs: TOPBP1:CDC45
Takes place in: nucleoplasm
Where:
  Homologues of TOPBP1 = any of orange1.1g000734m, orange1.1g000879m
  TOPBP1:CDC45 = complex of orange1.1g007744m, Homologues of TOPBP1
Leads to: step 2

Step 2. Recruitment of CDC45
Inputs: MCM10:active pre-RC + TOPBP1:CDC45 [nucleoplasm]
Outputs: MCM10:active pre-RC:CDC45:TOPBP1 [nucleoplasm]
Where:
  MCM10:active pre-RC = complex of MCM2-7, origin of replication, Ghost homologue of MCM10, ORC1-6
  MCM2-7 = complex of 4 orange1.1g040742m, orange1.1g004502m, orange1.1g003637m
  ORC1-6 = complex of orange1.1g003175m, orange1.1g023087m, Homologues of ORC3, orange1.1g014789m, Homologues of ORC5, orange1.1g023151m
  Homologues of ORC3 = any of orange1.1g042861m, orange1.1g025081m
  Homologues of ORC5 = any of orange1.1g009352m, orange1.1g009438m, orange1.1g009415m
  MCM10:active pre-RC:CDC45:TOPBP1 = complex of TOPBP1:CDC45, MCM10:active pre-RC
Leads to: step 3

Step 3. Association of RPA proteins with Pre-RC at origin
Inputs: MCM10:active pre-RC:CDC45:TOPBP1 + RPA-B + RPA-C
Outputs: MCM10:active pre-RC:CDC45:TOPBP1:RPA-BC
Takes place in: nucleoplasm
Where:
  RPA-B = complex of orange1.1g006973m, Ghost homologue of RPA2A, orange1.1g033976m
  RPA-C = complex of orange1.1g033976m, orange1.1g003281m, Ghost homologue of RPA2C
  MCM10:active pre-RC:CDC45:TOPBP1:RPA-BC = complex of MCM10:active pre-RC:CDC45:TOPBP1, RPA-B, RPA-C

Step 4. Displacement of CDC6 from pre-replication complex
Inputs: Pre-RC
Outputs: Origin:ORC:MCM2-7 + orange1.1g010136m
Takes place in: nucleoplasm
Where:
  Pre-RC = complex of 2 MCM2-7, ORC1-6, orange1.1g010136m
  Origin:ORC:MCM2-7 = complex of 2 MCM2-7, Origin of replication:ORC1-6
  Origin of replication:ORC1-6 = complex of ORC1-6, origin of replication
Follows, from another pathway: Loading of MCM2-7 (in Assembly of pre-replication complex)

Genes (19): orange1.1g000734m, orange1.1g000879m, orange1.1g003175m, orange1.1g003281m, orange1.1g003637m, orange1.1g004502m, orange1.1g006973m, orange1.1g007744m, orange1.1g009352m, orange1.1g009415m, orange1.1g009438m, orange1.1g010136m, orange1.1g014789m, orange1.1g023087m, orange1.1g023151m, orange1.1g025081m, orange1.1g033976m, orange1.1g040742m, orange1.1g042861m